A KEGG organism pathway
Organism: Neobacillus niacini (Prokaryotes > Bacteria > Bacilli > Neobacillus)
The steps and any description are KEGG's general ones. This genome's genes are matched to them by orthology.
Only part of this genome's gene assignments is listed here.

Reactions:
  Acetoacetate <=> Acetoacetyl-CoA. Succinyl-CoA + Acetoacetate <=> Succinate + Acetoacetyl-CoA (R00410, EC 2.8.3.5). Catalysed by 3-oxoacid CoA-transferase subunit A: ACN6MT_13620.
  Succinate <=> Fumarate. Quinone + Succinate <=> Hydroquinone + Fumarate (R02164, EC 1.3.5.1). Catalysed by succinate dehydrogenase flavoprotein subunit: sdhA (ACN6MT_11850); succinate dehydrogenase iron-sulfur subunit: sdhB (ACN6MT_11855).
  (R)-Malate <=> Pyruvate. (R)-Malate + NAD+ <=> Pyruvate + CO2 + NADH + H+ (R00215, EC 1.1.1.83). Catalysed by tartrate dehydrogenase/decarboxylase / D-malate dehydrogenase: ACN6MT_27535.
  Pyruvate => Acetyl-CoA. Acetyl-CoA + Formate <=> CoA + Pyruvate (R00212, EC 2.3.1.54). Catalysed by formate C-acetyltransferase: pflB (ACN6MT_15010).
  Pyruvate => (S)-2-Acetolactate. (S)-2-Acetolactate + CO2 <=> 2 Pyruvate (R00226, EC 2.2.1.6). Catalysed by acetolactate synthase I/III small subunit: ilvN (ACN6MT_28775).
  Pyruvate => Acetyl-CoA. 2 Reduced ferredoxin + Acetyl-CoA + CO2 + 2 H+ <=> 2 Oxidized ferredoxin + Pyruvate + CoA (R01196, EC 1.2.7.1). Catalysed by pyruvate ferredoxin oxidoreductase alpha subunit: ACN6MT_25945.
  Butanal => Butanoyl-CoA. Butanal + CoA + NAD+ <=> Butanoyl-CoA + NADH + H+ (R01172, EC 1.2.1.10). Catalysed by acetaldehyde dehydrogenase / alcohol dehydrogenase: adhE (ACN6MT_26080), adhE (ACN6MT_29080).
  Butanoyl-CoA <=> Butanoylphosphate. Butanoyl-CoA + Orthophosphate <=> CoA + Butanoylphosphate (R01174, EC 2.3.1.19). Catalysed by phosphate butyryltransferase: yqiS (ACN6MT_13420).
  Butanoyl-CoA => Crotonoyl-CoA. Butanoyl-CoA + FAD <=> FADH2 + Crotonoyl-CoA (R01175, EC 1.3.8.1). Catalysed by butyryl-CoA dehydrogenase: ACN6MT_05045.
  Butanoic acid <=> Butanoylphosphate. ATP + Butanoic acid <=> ADP + Butanoylphosphate (R01688, EC 2.7.2.7). Catalysed by butyrate kinase: buk (ACN6MT_13430).
  Crotonoyl-CoA <=> (S)-3-Hydroxybutanoyl-CoA. (S)-3-Hydroxybutanoyl-CoA <=> Crotonoyl-CoA + H2O (R03026, EC 4.2.1.150). Catalysed by short-chain-enoyl-CoA hydratase: ACN6MT_23160.
  Maleic acid <=> Fumarate (R01087, EC 5.2.1.1). Catalysed by maleate isomerase: ACN6MT_22035.

The pathway described above: Butanoate metabolism - Neobacillus niacini
KEGG pathway nna00650
Class: Metabolism > Carbohydrate metabolism
